EMBL GEMs Modestobacter marinus BC501: Vitamins and Cofactor Biosynthesis
Organism: Modestobacter marinus BC501
4 reactions and 4 genes.
The model file names no subsystems; reactions are grouped by the subsystem or pathway that their identifiers have in BiGG, VMH, KEGG or MetaCyc, so a group may be only a fragment of its pathway.

- CoA + H2O => 2 H+ + Pantetheine 4'-phosphate + Adenosine 3',5'-bisphosphate in the cytosol. Acyl Carrier Protein Synthase (EC 3.6.1.-), encoded by WP_014738670.1.
- 2-C-methyl-D-erythritol 2,4-cyclodiphosphate + H+ + Ferredoxin (reduced form 4:2) => 1-hydroxy-2-methyl-2-(E)-butenyl 4-diphosphate + H2O + Ferredoxin (oxidized form 4:2) in the cytosol. 2C-methyl-D-erythritol 2,4 cyclodiphosphate dehydratase, encoded by WP_041795495.1.
- FADH2 + H+ + 5,10-Methylenetetrahydrofolate => 5-Methyltetrahydrofolate + FAD in the cytosol. 5,10-methylenetetrahydrofolate reductase (FADH2) (EC 1.7.99.5), encoded by WP_041795033.1.
- D-4'-Phosphopantothenate + CTP + L-Cysteine => N-((R)-4-Phosphopantothenoyl)-L-cysteine + CDP + H+ + Phosphate in the cytosol. Phosphopantothenate-cysteine ligase (EC 6.3.2.5), encoded by WP_014741309.1.